Multi-process regulation > phosphatidylinositol and inositol phosphate system > degradation > inositol-polyphosphate 1-phosphatase (SAL)
Populus trichocarpa, MapMan bin assignment (PLAZA 5.0)

Identifier: 27.5.2.3
Parent bin: Multi-process regulation > phosphatidylinositol and inositol phosphate system > degradation

Genes assigned to this bin (2):
- LOC7479141 (SAL1 phosphatase)
- LOC7486102 (SAL1 phosphatase)
